# Chromatin organisation > post-translational histone modification > histone acetylation

Organism: Glycine max
Source: MapMan bin assignment (MapMan store resource 533)

Chromatin organisation > post-translational histone modification > histone acetylation > NuA4 histone acetyltransferase complex (37):
LOC100819389, glyma.06g231700, LOC100808266, LOC100799329, LOC100811365, LOC100787706, LOC100306348, LOC100819248, LOC100785066, LOC100809596, LOC100808220, LOC100790602, LOC100779997, LOC100819168, LOC100777259, LOC100795526, LOC100819921, LOC100798948, glyma.03g087300, LOC100799891, LOC100782900, LOC100787916, LOC100800645, LOC102659805, LOC100811464,
LOC100814315, LOC100499798, LOC100819116, glyma.09g222100, LOC112997676, LOC100306238, LOC100811280, LOC100795390, LOC100819549, LOC100800422, LOC100787131, LOC100818926

Chromatin organisation > post-translational histone modification > histone acetylation > histone acetyltransferase (HAC/HPCAT) (6):
- glyma.19g040500
- glyma.19g040600
- LOC100787114 (histone acetyltransferase HAC1)
- LOC100800511 (histone acetyltransferase HAC1)
- LOC100809207 (histone acetyltransferase HAC1)
- LOC102664049 (histone acetyltransferase HAC12)

Chromatin organisation > post-translational histone modification > histone acetylation > HD1-type histone deacetylase family (59):
glyma.01g038300 glyma.05g012900 glyma.06g178800 glyma.07g081500 glyma.09g087600 glyma.13g071700 glyma.14g157100 glyma.17g165700 glyma.20g235000 HDA1 HDA11 HDA12 HDA13 HDA14 HDA15 HDA16 HDA17 HDA18 HDA2 HDA3 HDA6 HDA7 HDA8 HDA9 LOC100526922
LOC100775559 LOC100779840 LOC100781798 LOC100782878 LOC100783690 LOC100784573 LOC100787225 LOC100790117 LOC100790199 LOC100792917 LOC100794963 LOC100795503 LOC100798761 LOC100802350 LOC100806246 LOC100806535 LOC100807168 LOC100807181 LOC100809195 LOC100809377 LOC100810153 LOC100810406 LOC100810588 LOC100811928 LOC100812405
LOC100813398 LOC100819424 LOC102661068 LOC102661961 LOC102662535 LOC102665859 LOC102669199 LOC102669877 LOC106799801

Chromatin organisation > post-translational histone modification > histone acetylation > HD2-type histone deacetylase (HD2/HDT) (6):
HDT2, HDT6, LOC100792094, HD2A, HDT1, HDT4

Chromatin organisation > post-translational histone modification > histone acetylation > SIRTUIN-type histone deacetylase (SRT) (5):
glyma.01g059700, SRT1, SRT4, SRT2, LOC100784468

Identifier: 12.3.2
Parent bin: Chromatin organisation > post-translational histone modification
Child terms with annotated genes: Chromatin organisation > post-translational histone modification > histone acetylation > NuA4 histone acetyltransferase complex (37); Chromatin organisation > post-translational histone modification > histone acetylation > histone acetyltransferase (HAC/HPCAT) (6); Chromatin organisation > post-translational histone modification > histone acetylation > HD1-type histone deacetylase family (59); Chromatin organisation > post-translational histone modification > histone acetylation > HD2-type histone deacetylase (HD2/HDT) (6); Chromatin organisation > post-translational histone modification > histone acetylation > SIRTUIN-type histone deacetylase (SRT) (5)
